A KEGG organism pathway
Organism: Solibaculum mannosilyticum (Prokaryotes > Bacteria > Clostridia > Solibaculum)
Genes are placed on KEGG's reference pathway by orthology. The organism may not use every step.
Only part of this genome's gene assignments is listed here.

[Reactions]
* Propanoyl-CoA <=> Propionyladenylate. Propionyladenylate + CoA <=> AMP + Propanoyl-CoA (R00926, EC 6.2.1.1). Catalysed by acetyl-CoA synthetase: C12CBH8_08140.
* Propionyladenylate <=> Propanoate. ATP + Propanoate <=> Diphosphate + Propionyladenylate (R01354, EC 6.2.1.1). Catalysed by acetyl-CoA synthetase: C12CBH8_08140.
* Propanoate <=> Propanoyl phosphate. ATP + Propanoate <=> ADP + Propanoyl phosphate (R01353, EC 2.7.2.1). Catalysed by acetate kinase: ackA (C12CBH8_11170).
* Acetyl-CoA => Malonyl-CoA. ATP + Acetyl-CoA + HCO3- <=> ADP + Orthophosphate + Malonyl-CoA (R00742, EC 6.4.1.2). Catalysed by acetyl-CoA carboxylase, biotin carboxylase subunit: accC (C12CBH8_04020); acetyl-CoA carboxylase carboxyl transferase subunit alpha: accA (C12CBH8_04040); acetyl-CoA carboxylase carboxyl transferase subunit beta: accD (C12CBH8_04030); acetyl-CoA carboxylase biotin carboxyl carrier protein: accB (C12CBH8_04000).
* 2-Hydroxybutanoic acid <=> 2-Oxobutanoate. 2-Hydroxybutanoic acid + NAD+ <=> 2-Oxobutanoate + NADH + H+ (R01000, EC 1.1.1.27). Catalysed by L-lactate dehydrogenase: ldh1_1 (C12CBH8_20510), ldh1_2 (C12CBH8_22720).
* Glycerone phosphate => Methylglyoxal. Glycerone phosphate <=> Methylglyoxal + Orthophosphate (R01016, EC 4.2.3.3). Catalysed by methylglyoxal synthase: mgsA (C12CBH8_00310).
* Propane-1,2-diol <=> (S)-Lactaldehyde. Propane-1,2-diol + NAD+ <=> (S)-Lactaldehyde + NADH + H+ (R02257, EC 1.1.1.77). Catalysed by lactaldehyde reductase: fucO (C12CBH8_04650).
* (S)-Lactaldehyde <=> Methylglyoxal. (S)-Lactaldehyde + NADP+ <=> Methylglyoxal + NADPH + H+ (R02260, EC 1.1.1.283). Catalysed by methylglyoxal/glyoxal reductase: dkgA (C12CBH8_05900).

Name of this pathway: Propanoate metabolism - Solibaculum mannosilyticum
KEGG pathway sman00640
Class: Metabolism > Carbohydrate metabolism
